Organism: Phyllostachys heterocycla
Source: PlantRegMap
Method: promoter motif matches that lie in conserved elements or pass the FunTFBS conservation filter

Targets with a functional binding site (FunTFBS) (13):
PH01000972G0440, PH01000294G0700, PH01000087G1080, PH01006200G0010, PH01000740G0670, PH01000430G0520, PH01000087G1070, PH01000456G0330, PH01000739G0680, PH01004966G0100, PH01000114G0460, PH01001224G0240, PH01000331G0680

Targets with a motif in a conserved element (26):
PH01000013G1830, PH01000051G1770, PH01000068G0540, PH01000081G1010, PH01000130G1510, PH01000159G0130, PH01000216G0610, PH01000267G0950, PH01000298G0850, PH01000311G1130, PH01000383G0120, PH01000517G0640, PH01000537G0800, PH01000622G0510, PH01000640G0550, PH01000733G0260, PH01000822G0550, PH01001246G0310, PH01001343G0080, PH01001355G0420, PH01001425G0460, PH01001904G0150, PH01002212G0070, PH01002858G0120, PH01003268G0110,
PH01004448G0020

Regulon: PH01000653G0110 targets
